DTDP-L-rhamnose biosynthesis in Hydrococcus rivularis NIES-593

Class: Carbohydrate biosynthesis. Proteins placed by automatic annotation (unreviewed entries).

Member: dTDP-4-dehydrorhamnose 3,5-epimerase (EC 5.1.3.13). Genes: NIES593_18660 (A0A1U7HA33)
  dTDP-4-dehydro-6-deoxy-alpha-D-glucose = dTDP-4-dehydro-beta-L-rhamnose [RHEA:16969]
Other members. Genes: NIES593_18665 (A0A1U7H9Y4), NIES593_10495 (A0A1U7HI93)
